(R)-pantothenate biosynthesis in Mycolicibacterium arabiense

Class: Cofactor biosynthesis. Proteins placed by automatic annotation (unreviewed entries).

Sub-pathway: (R)-pantoate from 3-methyl-2-oxobutanoate
Step 1 of 2: 3-methyl-2-oxobutanoate hydroxymethyltransferase (EC 2.1.2.11). Genes: panB (MARA_04650, A0A7I7RR67)
  (6R)-5,10-methylene-5,6,7,8-tetrahydrofolate + 3-methyl-2-oxobutanoate + H2O = 2-dehydropantoate + (6S)-5,6,7,8-tetrahydrofolate [RHEA:11824]
Step 2 of 2: 2-dehydropantoate 2-reductase (EC 1.1.1.169). Genes: MARA_14540 (A0A7I7RVC4)
  (R)-pantoate + NADP(+) = 2-dehydropantoate + NADPH + H(+) [RHEA:16233]

Sub-pathway: (R)-pantothenate from (R)-pantoate and beta-alanine
Step 1 of 1: pantoate--beta-alanine ligase (AMP-forming) (EC 6.3.2.1). Genes: panC (MARA_46990, A0A7I7S4D2)
  (R)-pantoate + beta-alanine + ATP = (R)-pantothenate + AMP + diphosphate + H(+) [RHEA:10912]
